Organism: Alkalisalibacterium limincola. Proteins placed by automatic annotation (unreviewed entries).

Sub-pathway: thiamine phosphate from 4-amino-2-methyl-5-diphosphomethylpyrimidine and 4-methyl-5-(2-phosphoethyl)-thiazole
Step 1 of 1: thiamine phosphate synthase (EC 2.5.1.3). Genes: thiE (FU658_13920, A0A5C8KG46)
  2-[(2R,5Z)-2-carboxy-4-methylthiazol-5(2H)-ylidene]ethyl phosphate + 4-amino-2-methyl-5-(diphosphooxymethyl)pyrimidine + 2 H(+) = thiamine phosphate + CO2 + diphosphate [RHEA:47844]
  2-(2-carboxy-4-methylthiazol-5-yl)ethyl phosphate + 4-amino-2-methyl-5-(diphosphooxymethyl)pyrimidine + 2 H(+) = thiamine phosphate + CO2 + diphosphate [RHEA:47848]
  4-methyl-5-(2-phosphooxyethyl)-thiazole + 4-amino-2-methyl-5-(diphosphooxymethyl)pyrimidine + H(+) = thiamine phosphate + diphosphate [RHEA:22328]

Not placed at a step:
Member: phosphomethylpyrimidine synthase (EC 4.1.99.17). Genes: thiC (FU658_14000, A0A5C8KFX4)
  5-amino-1-(5-phospho-beta-D-ribosyl)imidazole + S-adenosyl-L-methionine = 4-amino-2-methyl-5-(phosphooxymethyl)pyrimidine + CO + 5'-deoxyadenosine + formate + L-methionine + 3 H(+) [RHEA:24840]
Member: thiazole synthase (EC 2.8.1.10). Genes: thiG (FU658_07270, A0A5C8KRB2)
  [ThiS sulfur-carrier protein]-C-terminal-Gly-aminoethanethioate + 2-iminoacetate + 1-deoxy-D-xylulose 5-phosphate = [ThiS sulfur-carrier protein]-C-terminal Gly-Gly + 2-[(2R,5Z)-2-carboxy-4-methylthiazol-5(2H)-ylidene]ethyl phosphate + 2 H2O + H(+) [RHEA:26297]
Other members. Genes: thiD (FU658_09525, A0A5C8KQV5)

Pathway: thiamine diphosphate biosynthesis (cofactor biosynthesis) in Alkalisalibacterium limincola.
